Gut microbiome atlas model msp_0642: Arginine and proline metabolism
Organism: Proteobacteria bacterium CAG:495 (metagenomic species pangenome msp_0642)
8 reactions.
The model file names no subsystems; reactions are grouped by the subsystem or pathway that their identifiers have in BiGG, VMH, KEGG or MetaCyc, so a group may be only a fragment of its pathway.

1. L-Arginine amidinohydrolase, EC 3.5.3.1
   H2O + L-Arginine → Ornithine + Urea  (cytosol)

2. L-Arginine carboxy-lyase, EC 4.1.1.19
   L-Arginine + H+ → CO2 + Agmatine  (cytosol)

3. Agmatine iminohydrolase, EC 3.5.3.12
   H2O + Agmatine → NH3 + N-Carbamoylputrescine  (cytosol)

4. N-Carbamoylputrescine amidohydrolase, EC 3.5.1.53
   H2O + 2 H+ + N-Carbamoylputrescine → CO2 + NH3 + Putrescine  (cytosol)

5. Acetyl-CoA:alkane-alpha,omega-diamine N-acetyltransferase, EC 2.3.1.57
   Acetyl-CoA + Putrescine → CoA + H+ + N-Acetylputrescine  (cytosol)

6. putrescine:2-oxoglutarate aminotransferase, EC 2.6.1.29, 2.6.1.82
   2-Oxoglutarate + Putrescine ⇌ L-Glutamate + 4-Aminobutanal  (cytosol)

7. 4-(Glutamylamino)butanoate amidohydrolase, EC 3.5.1.94
   H2O + gamma-Glutamyl-GABA ⇌ L-Glutamate + GABA  (cytosol)

8. Creatinine iminohydrolase, EC 3.5.4.21
   H2O + H+ + Creatinine → NH3 + N-Methylhydantoin  (cytosol)